MapMan bin: Multi-process regulation > phosphatidylinositol and inositol phosphate system > biosynthesis > inositol phosphate kinase activities > inositol trisphosphate kinase (ITPK4)
Species: Carica papaya
Database: MapMan bin assignment (PLAZA 5.0)
Identifier: 27.5.1.5.4
Parent bin: Multi-process regulation > phosphatidylinositol and inositol phosphate system > biosynthesis > inositol phosphate kinase activities

Genes assigned to this bin (1):
- Cpa.g.sc26.211
